# Carbon fixation in photosynthetic organisms - Mesomycoplasma hyorhinis HUB-1
KEGG pathway mhr00710
Organism: Mesomycoplasma hyorhinis HUB-1 (Prokaryotes > Bacteria > Mycoplasmatota > Mesomycoplasma)
Projected from a reference pathway through KEGG orthologs, so not all of it need apply to this organism.
Class: Metabolism > Energy metabolism

Reductive pentose phosphate cycle (Calvin cycle) (module M00165, partly present):
Step 1: CO2 + D-Ribulose 1,5-bisphosphate => 3-Phospho-D-glycerate. Reaction R00024. No gene is listed for this step.
Step 2: 3-Phospho-D-glycerate => 3-Phospho-D-glyceroyl phosphate. ATP + 3-Phospho-D-glycerate <=> ADP + 3-Phospho-D-glyceroyl phosphate (R01512, EC 2.7.2.3). Catalysed by phosphoglycerate kinase: pgk (MHR_0436).
Step 3: 3-Phospho-D-glyceroyl phosphate => D-Glyceraldehyde 3-phosphate. D-Glyceraldehyde 3-phosphate + Orthophosphate + NAD+ <=> 3-Phospho-D-glyceroyl phosphate + NADH + H+ (R01061, EC 1.2.1.12). Catalysed by glyceraldehyde 3-phosphate dehydrogenase (phosphorylating): gap (MHR_0611).
Step 4: D-Glyceraldehyde 3-phosphate <=> Glycerone phosphate (R01015, EC 5.3.1.1). Catalysed by triosephosphate isomerase (TIM): tpiA (MHR_0156).
Step 5: D-Glyceraldehyde 3-phosphate + Glycerone phosphate => D-Fructose 1,6-bisphosphate. D-Fructose 1,6-bisphosphate <=> Glycerone phosphate + D-Glyceraldehyde 3-phosphate (R01068, EC 4.1.2.13). Catalysed by fructose-bisphosphate aldolase, class II: fba (MHR_0092).
Step 6: D-Fructose 1,6-bisphosphate => D-Fructose 6-phosphate. Reaction R00762. No gene is listed for this step.
Step 7: D-Fructose 6-phosphate + D-Glyceraldehyde 3-phosphate <=> D-Erythrose 4-phosphate + D-Xylulose 5-phosphate (R01067, EC 2.2.1.1). Catalysed by transketolase: tkt (MHR_0365).
Step 8: D-Erythrose 4-phosphate + Glycerone phosphate => Sedoheptulose 1,7-bisphosphate. Sedoheptulose 1,7-bisphosphate <=> Glycerone phosphate + D-Erythrose 4-phosphate (R01829, EC 4.1.2.13). Catalysed by fructose-bisphosphate aldolase, class II: fba.
Step 9: From the product of step 7: D-Erythrose 4-phosphate + D-Fructose 6-phosphate => Sedoheptulose 7-phosphate + D-Glyceraldehyde 3-phosphate. Reaction R08575. No gene is listed for this step.
Step 10: From the product of step 8: Sedoheptulose 1,7-bisphosphate => Sedoheptulose 7-phosphate. Reaction R01845. No gene is listed for this step.
Step 11: Sedoheptulose 7-phosphate + D-Glyceraldehyde 3-phosphate <=> D-Ribose 5-phosphate + D-Xylulose 5-phosphate (R01641, EC 2.2.1.1). Catalysed by transketolase: tkt.
Step 12: D-Ribose 5-phosphate <=> D-Ribulose 5-phosphate (R01056, EC 5.3.1.6). Catalysed by ribose 5-phosphate isomerase B: rpiB (MHR_0641).
Step 13: From the product of step 11: D-Xylulose 5-phosphate => D-Ribulose 5-phosphate. D-Ribulose 5-phosphate <=> D-Xylulose 5-phosphate (R01529, EC 5.1.3.1). Catalysed by ribulose-phosphate 3-epimerase: rpe (MHR_0423).
Step 14: D-Ribulose 5-phosphate => D-Ribulose 1,5-bisphosphate. Reaction R01523. No gene is listed for this step.
